Target: A6IR84
Organism: Rattus norvegicus (translated from human by orthology)
Evidence: text mining, prediction, high-throughput screens or automatic expansion of pathway diagrams; not curated as such by hand
Identifier: A6IR84

Text-mined or predicted regulation:
- Transcription factors without a cited paper, each regulates transcription of A6IR84: Foxa1, Hnf4a, Tfap2c [PAZAR, DoRothEA confidence D]; Rad21 [ENCODE-proximal]